A KEGG organism pathway
Organism: Anaeromicropila herbilytica (Prokaryotes > Bacteria > Clostridia > Anaeromicropila)
Projected from a reference pathway through KEGG orthologs, so not all of it need apply to this organism.

## Reaction sequence 1
1) Acetyl-[acyl-carrier protein] + Malonyl-[acyl-carrier protein] => Acetoacetyl-[acp]. Acetyl-[acyl-carrier protein] + Malonyl-[acyl-carrier protein] <=> Acetoacetyl-[acp] + CO2 + Acyl-carrier protein (R04355, EC 2.3.1.179). Catalysed by 3-oxoacyl-[acyl-carrier-protein] synthase II: fabF (bsdtb5_00160).
2) Acetoacetyl-[acp] <=> (3R)-3-Hydroxybutanoyl-[acyl-carrier protein]. (3R)-3-Hydroxybutanoyl-[acyl-carrier protein] + NADP+ <=> Acetoacetyl-[acp] + NADPH + H+ (R04533, EC 1.1.1.100). Catalysed by 3-oxoacyl-[acyl-carrier protein] reductase: fabG_1 (bsdtb5_00150), fabG_2 (bsdtb5_39510).
3) (3R)-3-Hydroxybutanoyl-[acyl-carrier protein] <=> But-2-enoyl-[acyl-carrier protein]. (3R)-3-Hydroxybutanoyl-[acyl-carrier protein] <=> But-2-enoyl-[acyl-carrier protein] + H2O (R04428, EC 4.2.1.59). Catalysed by 3-hydroxyacyl-[acyl-carrier-protein] dehydratase: fabZ (bsdtb5_00180).
4) But-2-enoyl-[acyl-carrier protein] <=> Butyryl-[acp]. Butyryl-[acp] + NAD+ <=> But-2-enoyl-[acyl-carrier protein] + NADH + H+ (R04429, EC 1.3.1.9). Catalysed by enoyl-[acyl-carrier protein] reductase / trans-2-enoyl-CoA reductase (NAD+): fabV1 (bsdtb5_25740).
5) Butyryl-[acp] + Malonyl-[acyl-carrier protein] => 3-Oxohexanoyl-[acp]. Butyryl-[acp] + Malonyl-[acyl-carrier protein] <=> 3-Oxohexanoyl-[acp] + CO2 + Acyl-carrier protein (R04952, EC 2.3.1.179). Catalysed by 3-oxoacyl-[acyl-carrier-protein] synthase II: fabF.
6) 3-Oxohexanoyl-[acp] <=> (3R)-3-Hydroxyhexanoyl-[acyl-carrier protein]. (3R)-3-Hydroxyhexanoyl-[acyl-carrier protein] + NADP+ <=> 3-Oxohexanoyl-[acp] + NADPH + H+ (R04953, EC 1.1.1.100). Catalysed by 3-oxoacyl-[acyl-carrier protein] reductase: fabG_1, fabG_2.
7) (3R)-3-Hydroxyhexanoyl-[acyl-carrier protein] <=> trans-Hex-2-enoyl-[acp]. (3R)-3-Hydroxyhexanoyl-[acyl-carrier protein] <=> trans-Hex-2-enoyl-[acp] + H2O (R04954, EC 4.2.1.59). Catalysed by 3-hydroxyacyl-[acyl-carrier-protein] dehydratase: fabZ.
8) trans-Hex-2-enoyl-[acp] <=> Hexanoyl-[acp]. Hexanoyl-[acp] + NAD+ <=> trans-Hex-2-enoyl-[acp] + NADH + H+ (R04955, EC 1.3.1.9). Catalysed by enoyl-[acyl-carrier protein] reductase / trans-2-enoyl-CoA reductase (NAD+): fabV1.
9) Hexanoyl-[acp] + Malonyl-[acyl-carrier protein] => 3-Oxooctanoyl-[acp]. Hexanoyl-[acp] + Malonyl-[acyl-carrier protein] <=> 3-Oxooctanoyl-[acp] + CO2 + Acyl-carrier protein (R04957, EC 2.3.1.179). Catalysed by 3-oxoacyl-[acyl-carrier-protein] synthase II: fabF.
10) 3-Oxooctanoyl-[acp] <=> (3R)-3-Hydroxyoctanoyl-[acyl-carrier protein]. (3R)-3-Hydroxyoctanoyl-[acyl-carrier protein] + NADP+ <=> 3-Oxooctanoyl-[acp] + NADPH + H+ (R04536, EC 1.1.1.100). Catalysed by 3-oxoacyl-[acyl-carrier protein] reductase: fabG_1, fabG_2.
11) (3R)-3-Hydroxyoctanoyl-[acyl-carrier protein] <=> trans-Oct-2-enoyl-[acp]. (3R)-3-Hydroxyoctanoyl-[acyl-carrier protein] <=> trans-Oct-2-enoyl-[acp] + H2O (R04537, EC 4.2.1.59). Catalysed by 3-hydroxyacyl-[acyl-carrier-protein] dehydratase: fabZ.
12) trans-Oct-2-enoyl-[acp] <=> Octanoyl-[acp]. Octanoyl-[acp] + NAD+ <=> trans-Oct-2-enoyl-[acp] + NADH + H+ (R04958, EC 1.3.1.9). Catalysed by enoyl-[acyl-carrier protein] reductase / trans-2-enoyl-CoA reductase (NAD+): fabV1.
13) Octanoyl-[acp] + Malonyl-[acyl-carrier protein] => 3-Oxodecanoyl-[acp]. Octanoyl-[acp] + Malonyl-[acyl-carrier protein] <=> 3-Oxodecanoyl-[acp] + CO2 + Acyl-carrier protein (R04960, EC 2.3.1.179). Catalysed by 3-oxoacyl-[acyl-carrier-protein] synthase II: fabF.
14) 3-Oxodecanoyl-[acp] <=> (3R)-3-Hydroxydecanoyl-[acyl-carrier protein]. (3R)-3-Hydroxydecanoyl-[acyl-carrier protein] + NADP+ <=> 3-Oxodecanoyl-[acp] + NADPH (R04534, EC 1.1.1.100). Catalysed by 3-oxoacyl-[acyl-carrier protein] reductase: fabG_1, fabG_2.
15) (3R)-3-Hydroxydecanoyl-[acyl-carrier protein] <=> trans-Dec-2-enoyl-[acp]. (3R)-3-Hydroxydecanoyl-[acyl-carrier protein] <=> trans-Dec-2-enoyl-[acp] + H2O (R04535, EC 4.2.1.59). Catalysed by 3-hydroxyacyl-[acyl-carrier-protein] dehydratase: fabZ.
16) trans-Dec-2-enoyl-[acp] <=> Decanoyl-[acp]. Decanoyl-[acp] + NAD+ <=> trans-Dec-2-enoyl-[acp] + NADH + H+ (R04961, EC 1.3.1.9). Catalysed by enoyl-[acyl-carrier protein] reductase / trans-2-enoyl-CoA reductase (NAD+): fabV1.
17) Decanoyl-[acp] + Malonyl-[acyl-carrier protein] => 3-Oxododecanoyl-[acp]. Decanoyl-[acp] + Malonyl-[acyl-carrier protein] <=> 3-Oxododecanoyl-[acp] + CO2 + Acyl-carrier protein (R04963, EC 2.3.1.179). Catalysed by 3-oxoacyl-[acyl-carrier-protein] synthase II: fabF.
18) 3-Oxododecanoyl-[acp] <=> (3R)-3-Hydroxydodecanoyl-[acyl-carrier protein]. (3R)-3-Hydroxydodecanoyl-[acyl-carrier protein] + NADP+ <=> 3-Oxododecanoyl-[acp] + NADPH + H+ (R04964, EC 1.1.1.100). Catalysed by 3-oxoacyl-[acyl-carrier protein] reductase: fabG_1, fabG_2.
19) (3R)-3-Hydroxydodecanoyl-[acyl-carrier protein] <=> trans-Dodec-2-enoyl-[acp]. (3R)-3-Hydroxydodecanoyl-[acyl-carrier protein] <=> trans-Dodec-2-enoyl-[acp] + H2O (R04965, EC 4.2.1.59). Catalysed by 3-hydroxyacyl-[acyl-carrier-protein] dehydratase: fabZ.
20) trans-Dodec-2-enoyl-[acp] <=> Dodecanoyl-[acyl-carrier protein]. Dodecanoyl-[acyl-carrier protein] + NAD+ <=> trans-Dodec-2-enoyl-[acp] + NADH + H+ (R04724, EC 1.3.1.9). Catalysed by enoyl-[acyl-carrier protein] reductase / trans-2-enoyl-CoA reductase (NAD+): fabV1.
21) Dodecanoyl-[acyl-carrier protein] + Malonyl-[acyl-carrier protein] => 3-Oxotetradecanoyl-[acp]. Dodecanoyl-[acyl-carrier protein] + Malonyl-[acyl-carrier protein] <=> 3-Oxotetradecanoyl-[acp] + CO2 + Acyl-carrier protein (R04726, EC 2.3.1.179). Catalysed by 3-oxoacyl-[acyl-carrier-protein] synthase II: fabF.
22) 3-Oxotetradecanoyl-[acp] <=> (3R)-3-Hydroxytetradecanoyl-[acyl-carrier protein]. (3R)-3-Hydroxytetradecanoyl-[acyl-carrier protein] + NADP+ <=> 3-Oxotetradecanoyl-[acp] + NADPH + H+ (R04566, EC 1.1.1.100). Catalysed by 3-oxoacyl-[acyl-carrier protein] reductase: fabG_1, fabG_2.
23) (3R)-3-Hydroxytetradecanoyl-[acyl-carrier protein] <=> trans-Tetradec-2-enoyl-[acp]. (3R)-3-Hydroxytetradecanoyl-[acyl-carrier protein] <=> trans-Tetradec-2-enoyl-[acp] + H2O (R04568, EC 4.2.1.59). Catalysed by 3-hydroxyacyl-[acyl-carrier-protein] dehydratase: fabZ.
24) trans-Tetradec-2-enoyl-[acp] <=> Tetradecanoyl-[acp]. Tetradecanoyl-[acp] + NAD+ <=> trans-Tetradec-2-enoyl-[acp] + NADH + H+ (R04966, EC 1.3.1.9). Catalysed by enoyl-[acyl-carrier protein] reductase / trans-2-enoyl-CoA reductase (NAD+): fabV1.
25) Tetradecanoyl-[acp] + Malonyl-[acyl-carrier protein] => 3-Oxohexadecanoyl-[acp]. Tetradecanoyl-[acp] + Malonyl-[acyl-carrier protein] <=> 3-Oxohexadecanoyl-[acp] + CO2 + Acyl-carrier protein (R04968, EC 2.3.1.179). Catalysed by 3-oxoacyl-[acyl-carrier-protein] synthase II: fabF.
26) 3-Oxohexadecanoyl-[acp] <=> (3R)-3-Hydroxypalmitoyl-[acyl-carrier protein]. (3R)-3-Hydroxypalmitoyl-[acyl-carrier protein] + NADP+ <=> 3-Oxohexadecanoyl-[acp] + NADPH + H+ (R04543, EC 1.1.1.100). Catalysed by 3-oxoacyl-[acyl-carrier protein] reductase: fabG_1, fabG_2.
27) (3R)-3-Hydroxypalmitoyl-[acyl-carrier protein] <=> trans-Hexadec-2-enoyl-[acp]. (3R)-3-Hydroxypalmitoyl-[acyl-carrier protein] <=> trans-Hexadec-2-enoyl-[acp] + H2O (R04544, EC 4.2.1.59). Catalysed by 3-hydroxyacyl-[acyl-carrier-protein] dehydratase: fabZ.
28) trans-Hexadec-2-enoyl-[acp] <=> Hexadecanoyl-[acp]. Hexadecanoyl-[acp] + NAD+ <=> trans-Hexadec-2-enoyl-[acp] + NADH + H+ (R04969, EC 1.3.1.9). Catalysed by enoyl-[acyl-carrier protein] reductase / trans-2-enoyl-CoA reductase (NAD+): fabV1.

## Reaction sequence 2 (genes listed for only part of it)
1) Acetyl-CoA <=> Malonyl-CoA. ATP + Acetyl-CoA + HCO3- <=> ADP + Orthophosphate + Malonyl-CoA (R00742, EC 6.4.1.2). Catalysed by acetyl-CoA carboxylase, biotin carboxylase subunit: accC (bsdtb5_00190); acetyl-CoA carboxylase carboxyl transferase subunit alpha: accA (bsdtb5_00210); acetyl-CoA carboxylase carboxyl transferase subunit beta: accD (bsdtb5_00200); acetyl-CoA carboxylase biotin carboxyl carrier protein: accB (bsdtb5_00170).
2) Malonyl-CoA => Malonyl-[acyl-carrier protein]. Malonyl-CoA + Acyl-carrier protein <=> CoA + Malonyl-[acyl-carrier protein] (R01626, EC 2.3.1.39). Catalysed by [acyl-carrier-protein] S-malonyltransferase: fabD (bsdtb5_00140).
3) From the substrate of step 1: Acetyl-CoA => Acetyl-[acyl-carrier protein]. Reaction R01624. No gene is listed for this step.
4) Acetyl-[acyl-carrier protein] + Malonyl-[acyl-carrier protein] => Acetoacetyl-[acp]. Reaction R04355 (fabF), as in step 1 of reaction sequence 1.
  Alternative to steps 3-4: Acetyl-CoA + Malonyl-[acyl-carrier protein] => Acetoacetyl-[acp]. Acetyl-CoA + Malonyl-[acyl-carrier protein] <=> Acetoacetyl-[acp] + CoA + CO2 (R10707, EC 2.3.1.180). Catalysed by 3-oxoacyl-[acyl-carrier-protein] synthase III: fabH (bsdtb5_00120).

## Further reactions
  Acyl-[acyl-carrier protein] + Malonyl-[acyl-carrier protein] => 3-Oxoacyl-[acyl-carrier protein]. Acyl-[acyl-carrier protein] + Malonyl-[acyl-carrier protein] <=> 3-Oxoacyl-[acyl-carrier protein] + CO2 + Acyl-carrier protein (R02768, EC 2.3.1.179). Catalysed by 3-oxoacyl-[acyl-carrier-protein] synthase II: fabF.
  3-Oxoacyl-[acyl-carrier protein] <=> (3R)-3-Hydroxyacyl-[acyl-carrier protein]. (3R)-3-Hydroxyacyl-[acyl-carrier protein] + NADP+ <=> 3-Oxoacyl-[acyl-carrier protein] + NADPH + H+ (R02767, EC 1.1.1.100). Catalysed by 3-oxoacyl-[acyl-carrier protein] reductase: fabG_1, fabG_2.
  (3R)-3-Hydroxyacyl-[acyl-carrier protein] <=> trans-2,3-Dehydroacyl-[acyl-carrier protein]. (3R)-3-Hydroxyacyl-[acyl-carrier protein] <=> trans-2,3-Dehydroacyl-[acyl-carrier protein] + H2O (R10208, EC 4.2.1.59). Catalysed by 3-hydroxyacyl-[acyl-carrier-protein] dehydratase: fabZ.
  trans-2,3-Dehydroacyl-[acyl-carrier protein] <=> Acyl-[acyl-carrier protein]. Acyl-[acyl-carrier protein] + NAD+ <=> trans-2,3-Dehydroacyl-[acyl-carrier protein] + NADH + H+ (R01403, EC 1.3.1.9). Catalysed by enoyl-[acyl-carrier protein] reductase / trans-2-enoyl-CoA reductase (NAD+): fabV1.
  Hexadecanoyl-[acp] + Malonyl-[acyl-carrier protein] => 3-Oxostearoyl-[acp]. Hexadecanoyl-[acp] + Malonyl-[acyl-carrier protein] <=> 3-Oxostearoyl-[acp] + Acyl-carrier protein + CO2 (R07762, EC 2.3.1.179). Catalysed by 3-oxoacyl-[acyl-carrier-protein] synthase II: fabF.
  3-Oxostearoyl-[acp] <=> (3R)-3-Hydroxyoctadecanoyl-[acyl-carrier protein]. 3-Oxostearoyl-[acp] + NADPH + H+ <=> (3R)-3-Hydroxyoctadecanoyl-[acyl-carrier protein] + NADP+ (R07763, EC 1.1.1.100). Catalysed by 3-oxoacyl-[acyl-carrier protein] reductase: fabG_1, fabG_2.
  (3R)-3-Hydroxyoctadecanoyl-[acyl-carrier protein] <=> (2E)-Octadecenoyl-[acp]. (3R)-3-Hydroxyoctadecanoyl-[acyl-carrier protein] <=> (2E)-Octadecenoyl-[acp] + H2O (R07764, EC 2.3.1.-, 4.2.1.-). Catalysed by 3-hydroxyacyl-[acyl-carrier-protein] dehydratase: fabZ.

## Other genes on the map
  acpP (bsdtb5_00130): acyl carrier protein [K02078]
  acp (bsdtb5_27120): acyl carrier protein [K02078]

Name of this pathway: Fatty acid biosynthesis - Anaeromicropila herbilytica
KEGG pathway ahb00061
Class: Metabolism > Lipid metabolism

## Modules complete in this genome
  Fatty acid biosynthesis, initiation (M00082)
  Fatty acid biosynthesis, elongation (M00083)
